# Selenocompound metabolism - Vibrio vulnificus 93U204
KEGG pathway vvl00450
Organism: Vibrio vulnificus 93U204 (Prokaryotes > Bacteria > other Gammaproteobacteria > Vibrio)
Projected from a reference pathway through KEGG orthologs, so not all of it need apply to this organism.
Class: Metabolism > Metabolism of other amino acids

Reactions:
* Selenate => Adenylyl selenate. ATP + Selenate <=> Diphosphate + Adenylyl selenate (R04929, EC 2.7.7.4). Catalysed by sulfate adenylyltransferase subunit 1: cysN (VV93_v1c03820); sulfate adenylyltransferase subunit 2: cysD (VV93_v1c03810).
* L-Selenocysteine => L-Selenocystathionine. O-Phosphorylhomoserine + L-Selenocysteine <=> L-Selenocystathionine + Orthophosphate (R04944, EC 2.5.1.48). Catalysed by cystathionine gamma-synthase: VV93_v1c27360.
* L-Selenocystathionine => Selenohomocysteine. L-Selenocystathionine + H2O <=> Selenohomocysteine + Ammonia + Pyruvate (R04941, EC 4.4.1.13). Catalysed by cysteine-S-conjugate beta-lyase: VV93_v1c13100.
* Selenohomocysteine => L-Selenomethionine. Selenohomocysteine + 5-Methyltetrahydropteroyltri-L-glutamate <=> L-Selenomethionine + Tetrahydropteroyltri-L-glutamate (R09365, EC 2.1.1.13, 2.1.1.14). Catalysed by 5-methyltetrahydrofolate--homocysteine methyltransferase: metH (VV93_v1c26820); 5-methyltetrahydropteroyltriglutamate--homocysteine methyltransferase: VV93_v1c18990, VV93_v1c43880.
* L-Selenomethionine => Selenomethionyl-tRNA(Met). ATP + L-Selenomethionine + tRNA(Met) <=> AMP + Diphosphate + Selenomethionyl-tRNA(Met) (R04773, EC 6.1.1.10). Catalysed by methionyl-tRNA synthetase: metG (VV93_v1c11770).
* L-Selenocysteine => L-Selenocystathionine. O-Succinyl-L-homoserine + L-Selenocysteine <=> L-Selenocystathionine + Succinate (R04946, EC 2.5.1.48). Catalysed by cystathionine gamma-synthase: VV93_v1c27360.
* Selenite => Hydrogen selenide. Hydrogen selenide + 3 NADP+ + 3 H2O <=> Selenite + 3 NADPH + 5 H+ (R03596, EC 1.8.1.9). Catalysed by thioredoxin reductase (NADPH): VV93_v1c13660.
* Methylselenic acid => Methaneselenol. 2 NADPH + 2 H+ + Methylselenic acid <=> 2 NADP+ + 2 H2O + Methaneselenol (R09372, EC 1.8.1.9). Catalysed by thioredoxin reductase (NADPH): VV93_v1c13660.

Compounds on the reference map, across all species:
Protein; L-Alanine; Hydrogen selenide; Dimethyl selenide; Selenophosphoric acid; L-Selenomethionine; Selenomethionyl-tRNA(Met); Selenite; Adenylyl selenate; L-Selenocysteine; Se-Methyl-L-selenocysteine; Se-Methylselenomethionine; gamma-Glutamyl-Se-methylselenocysteine; Selenate; Selenohomocysteine; L-Selenocystathionine; Methaneselenol; L-Seryl-tRNA(Sec); L-Selenocysteinyl-tRNA(Sec); O-Phosphoseryl-tRNA(Sec); Selenodiglutathione; Glutathioselenol; Trimethylselenonium; 1-Methylseleno-N-acetyl-D-galactosamine; Methylselenic acid; Methylselenopyruvate; Methylselenocysteine Se-oxide
